Oxidative phosphorylation in Monomorium cyaneum

Class: Energy metabolism. Proteins placed by automatic annotation (unreviewed entries).

Member: cytochrome-c oxidase (EC 7.1.1.9). Genes: COI (A0A0M3SGD9)
  4 Fe(II)-[cytochrome c] + O2 + 8 H(+)(in) = 4 Fe(III)-[cytochrome c] + 2 H2O + 4 H(+)(out) [RHEA:11436]
